Organism: Bos taurus

Ligands in cell-cell communication lists:
- SEMA3A: listed by ConnectomeDB2025; inferred from the human pair; PMID 10520994, 11239433
- SEMA3F: listed by ConnectomeDB2025; inferred from the human pair; PMID 11239433, 26156437
- SEMA3G: listed by ConnectomeDB2025; inferred from the human pair; PMID 32365351
- SEMA5A: listed by ConnectomeDB2025; inferred from the human pair; PMID 25313870, 26633812
- SEMA6C: listed by ConnectomeDB2025; inferred from the human pair; PMID 17145500, 22632726
- SEMA6D: listed by ConnectomeDB2025; inferred from the human pair; PMID 14977921, 17145500, 22632726
- SLIT1: listed by ConnectomeDB2025; inferred from the human pair; PMID 25485759
- SLIT2: listed by ConnectomeDB2025; inferred from the human pair; PMID 25485759
- SLIT3: listed by ConnectomeDB2025; inferred from the human pair; PMID 25485759, 39386533

Receptor: PLXNA1